# Efferocytosis - Bipolaris sorokiniana
KEGG pathway bsc04148
Organism: Bipolaris sorokiniana (Eukaryotes > Fungi > Ascomycetes > Dothideomycetes)
Projected from a reference pathway through KEGG orthologs, so not all of it need apply to this organism.
Class: Cellular Processes > Transport and catabolism

[Interactions and regulation (reference wiring, genes placed by orthology)]
- COCSADRAFT_144367 [DRS2] binds COCSADRAFT_40359 [TMEM30].
- COCSADRAFT_144367 [DRS2] changes state to Phosphatidylserine.
- COCSADRAFT_198789 [RAB5C]/COCSADRAFT_128298 [RAB5C] binds COCSADRAFT_129313 [VPS3] group (COCSADRAFT_129313 [VPS3], COCSADRAFT_37985 [VPS8], COCSADRAFT_39309 [VPS11], COCSADRAFT_116187 [VPS16], COCSADRAFT_157992 [VPS18], COCSADRAFT_82513 [VPS33A]).
- COCSADRAFT_76996 [DUSP2S] inhibits CHK1.
- CHK1 indirectly induces expression of COCSADRAFT_38711 [ATP2A].
- COCSADRAFT_136082 [PQLC2]/COCSADRAFT_102279 [PQLC2]/COCSADRAFT_40511 [PQLC2] changes state to L-Arginine.
- COCSADRAFT_39309 [VPS11] group (COCSADRAFT_39309 [VPS11], COCSADRAFT_116187 [VPS16], COCSADRAFT_157992 [VPS18], COCSADRAFT_82513 [VPS33A], COCSADRAFT_195173 [VPS39], COCSADRAFT_109913 [VPS41]) binds COCSADRAFT_36566 [RAB7A].

[Genes]
- COCSADRAFT_129645: hypothetical protein [K04718; EC 2.7.1.91]
- CHK1 (COCSADRAFT_24574): mitogen-activated protein kinase [K04371; EC 2.7.11.24]
- COCSADRAFT_38711: hypothetical protein [K05853; EC 7.2.2.10]
- HOG1 (COCSADRAFT_94680): MAPK protein HOG1 [K04441; EC 2.7.11.24]
- COCSADRAFT_76996: hypothetical protein [K04459; EC 3.1.3.16, 3.1.3.48]
- COCSADRAFT_144367: hypothetical protein [K14802; EC 7.6.2.1]
- COCSADRAFT_40359: hypothetical protein [K26935]
- COCSADRAFT_38068: hypothetical protein [K12366]
- COCSADRAFT_35384: hypothetical protein [K04392]
- COCSADRAFT_198789: hypothetical protein [K07889]
- COCSADRAFT_128298: hypothetical protein [K07889]
- COCSADRAFT_129313: hypothetical protein [K20177]
- COCSADRAFT_37985: hypothetical protein [K20178]
- COCSADRAFT_39309: hypothetical protein [K20179]
- COCSADRAFT_116187: hypothetical protein [K20180]
- COCSADRAFT_157992: hypothetical protein [K20181]
- COCSADRAFT_82513: hypothetical protein [K20182]
- COCSADRAFT_195173: hypothetical protein [K20183]
- COCSADRAFT_109913: hypothetical protein [K20184]
- COCSADRAFT_36566: hypothetical protein [K07897; EC 3.6.5.2]
- COCSADRAFT_136082: hypothetical protein [K23678]
- COCSADRAFT_102279: hypothetical protein [K23678]
- COCSADRAFT_40511: hypothetical protein [K23678]
- COCSADRAFT_295570: hypothetical protein [K01476; EC 3.5.3.1]
- COCSADRAFT_33928: hypothetical protein [K01476; EC 3.5.3.1]
- COCSADRAFT_173450: hypothetical protein [K01581; EC 4.1.1.17]
- COCSADRAFT_78765: hypothetical protein [K00411; EC 7.1.1.8]
- COCSADRAFT_71994: hypothetical protein [K01052; EC 3.1.1.13]
